L-arginine biosynthesis in Paraburkholderia megapolitana

Class: Amino-acid biosynthesis. Proteins placed by automatic annotation (unreviewed entries).

Sub-pathway: N(2)-acetyl-L-ornithine from L-glutamate
Step 1 of 4: amino-acid N-acetyltransferase (EC 2.3.1.1). Genes: argA (SAMN05192543_105487, A0A1I3NSS3)
  L-glutamate + acetyl-CoA = N-acetyl-L-glutamate + CoA + H(+) [RHEA:24292]
Step 1 of 4: amino-acid N-acetyltransferase (EC 2.3.1.1); glutamate N-acetyltransferase (EC 2.3.1.35). Genes: argJ (SAMN05192543_10326, A0A1I3I1H9)
  L-glutamate + acetyl-CoA = N-acetyl-L-glutamate + CoA + H(+) [RHEA:24292]
  N(2)-acetyl-L-ornithine + L-glutamate = N-acetyl-L-glutamate + L-ornithine [RHEA:15349]
Step 2 of 4: acetylglutamate kinase (EC 2.7.2.8). Genes: argB (SAMN05192543_112125, A0A1I3UVZ9)
  N-acetyl-L-glutamate + ATP = N-acetyl-L-glutamyl 5-phosphate + ADP [RHEA:14629]
Step 3 of 4: N-acetyl-gamma-glutamyl-phosphate reductase (EC 1.2.1.38). Genes: argC (SAMN05192543_108137, A0A1I3SFM7), argC (SAMN05192543_108285, A0A1I3SMI3)
  N-acetyl-L-glutamate 5-semialdehyde + phosphate + NADP(+) = N-acetyl-L-glutamyl 5-phosphate + NADPH + H(+) [RHEA:21588]
Step 4 of 4: acetylornithine transaminase (EC 2.6.1.11). Genes: argD (SAMN05192543_103341, A0A1I3IN09), argD (SAMN05192543_11192, A0A1I3UCI7)
  N(2)-acetyl-L-ornithine + 2-oxoglutarate = N-acetyl-L-glutamate 5-semialdehyde + L-glutamate [RHEA:18049]

Sub-pathway: carbamoyl phosphate from bicarbonate
Step 1 of 1: carbamoyl-phosphate synthase (glutamine-hydrolyzing) (EC 6.3.5.5). Genes: carA (SAMN05192543_11446, A0A1I3VQ32)
  hydrogencarbonate + L-glutamine + 2 ATP + H2O = carbamoyl phosphate + L-glutamate + 2 ADP + phosphate + 2 H(+) [RHEA:18633]
  L-glutamine + H2O = L-glutamate + NH4(+) [RHEA:15889]
Step 1 of 1: carbamoyl-phosphate synthase (glutamine-hydrolyzing) (EC 6.3.5.5); carbamoyl-phosphate synthase (ammonia) (EC 6.3.4.16). Genes: carB (SAMN05192543_11447, A0A1I3VM04)
  hydrogencarbonate + L-glutamine + 2 ATP + H2O = carbamoyl phosphate + L-glutamate + 2 ADP + phosphate + 2 H(+) [RHEA:18633]
  hydrogencarbonate + NH4(+) + 2 ATP = carbamoyl phosphate + 2 ADP + phosphate + 2 H(+) [RHEA:18029]

Sub-pathway: L-arginine from L-ornithine and carbamoyl phosphate
Step 1 of 3: ornithine carbamoyltransferase (EC 2.1.3.3). Genes: SAMN05192543_103265 (A0A1I3II71)
  carbamoyl phosphate + L-ornithine = L-citrulline + phosphate + H(+) [RHEA:19513]
Step 2 of 3: argininosuccinate synthase (EC 6.3.4.5). Genes: argG (SAMN05192543_106300, A0A1I3QCK1)
  L-citrulline + L-aspartate + ATP = 2-(N(omega)-L-arginino)succinate + AMP + diphosphate + H(+) [RHEA:10932]
Step 3 of 3: argininosuccinate lyase (EC 4.3.2.1). Genes: argH (SAMN05192543_101358, A0A1I3DJM1), argH (SAMN05192543_102914, A0A1I3H9W8)
  2-(N(omega)-L-arginino)succinate = fumarate + L-arginine [RHEA:24020]
